Organism: Anthoceros agrestis
Source: MapMan bin assignment (PLAZA 5.0)

Genes assigned to this bin (3):
- AagrBONN_evm.TU.Sc2ySwM_117.1688
- AagrBONN_evm.TU.Sc2ySwM_117.1686
- AagrBONN_evm.TU.Sc2ySwM_228.230

MapMan bin: Protein homeostasis > ubiquitin-proteasome system > ubiquitin-fold protein conjugation > Cullin-based ubiquitylation complexes > CUL4-DDB1 E3 ubiquitin ligase complexes > substrate adaptor activities > substrate adaptor (OZS3)
Identifier: 19.2.2.8.3.4.1
Parent bin: Protein homeostasis > ubiquitin-proteasome system > ubiquitin-fold protein conjugation > Cullin-based ubiquitylation complexes > CUL4-DDB1 E3 ubiquitin ligase complexes > substrate adaptor activities
